Ligand: Tnfsf12
Organism: Rattus norvegicus

Receptors in cell-cell communication lists:
Cd163: listed by ConnectomeDB2025; inferred from the human pair; PMID 19473660
Tnfrsf12a: listed by ConnectomeDB2025; inferred from the human pair; PMID 11728344, 12529173